# Lipid metabolism > fatty acid biosynthesis > mitochondrial fatty acid synthase (mtFAS) system > hydroxyacyl-ACP dehydratase (mtHD)

Organism: Marchantia polymorpha
Source: MapMan bin assignment (PLAZA 5.0)

Genes assigned to this bin (1):
- Mapoly0013s0067

Identifier: 5.1.5.6
Parent bin: Lipid metabolism > fatty acid biosynthesis > mitochondrial fatty acid synthase (mtFAS) system
